Dimethylallyl diphosphate biosynthesis in Psychromicrobium silvestre

Class: Isoprenoid biosynthesis. Proteins placed by automatic annotation (unreviewed entries).

Sub-pathway: dimethylallyl diphosphate from (2E)-4-hydroxy-3-methylbutenyl diphosphate
Step 1 of 1: 4-hydroxy-3-methylbut-2-enyl diphosphate reductase (EC 1.17.7.4). Genes: ispH (FHU41_001322, A0A7Y9LT51)
  isopentenyl diphosphate + 2 oxidized [2Fe-2S]-[ferredoxin] + H2O = (2E)-4-hydroxy-3-methylbut-2-enyl diphosphate + 2 reduced [2Fe-2S]-[ferredoxin] + 2 H(+) [RHEA:24488]
  dimethylallyl diphosphate + 2 oxidized [2Fe-2S]-[ferredoxin] + H2O = (2E)-4-hydroxy-3-methylbut-2-enyl diphosphate + 2 reduced [2Fe-2S]-[ferredoxin] + 2 H(+) [RHEA:24825]
